EMBL GEMs Chitinophaga sancti DSM 784: NAD Metabolism
Organism: Chitinophaga sancti DSM 784
5 reactions and 3 genes.
The model file names no subsystems; reactions are grouped by the subsystem or pathway that their identifiers have in BiGG, VMH, KEGG or MetaCyc, so a group may be only a fragment of its pathway.

- ATP + Deamino-NAD+ + L-Glutamine + H2O => AMP + L-Glutamate + H+ + NAD+ + Diphosphate in the cytosol. Nicotinate-mononucleotide adenylyltransferase (EC 6.3.5.1), encoded by WP_072364283.1.
- Phosphate + N Ribosylnicotinamide C11H15N2O5 <=> H+ + Nicotinamide + Alpha-D-Ribose 1-phosphate in the cytosol. Purine nucleoside phosphorylase (EC 2.4.2.1), encoded by WP_072361510.1.
- H+ + Nicotinamide + 5-Phospho-alpha-D-ribose 1-diphosphate => NMN + Diphosphate in the cytosol. NMN synthetase (EC 2.4.2.12), encoded by WP_072358755.1.
- H+ + Nicotinate + Alpha-D-Ribose 1-phosphate => Phosphate + Nicotinate D-ribonucleoside in the cytosol. Nucleotide phosphatase (EC 2.4.2.1), encoded by WP_072361510.1.
- ATP + Nicotinate D-ribonucleoside => ADP + H+ + Nicotinate D-ribonucleotide in the cytosol. Nicotinate D-ribonucleotide synthase (ATP) (EC 2.7.1.173), no gene assigned.

Genes: WP_072364283.1, WP_072358755.1, WP_072361510.1